Nonribosomal peptide structures - Marivita sp. tig00000067
KEGG pathway matg01054
Organism: Marivita sp. tig00000067 (Prokaryotes > Bacteria > Alphaproteobacteria > Marivita)
The steps and any description are KEGG's general ones. This genome's genes are matched to them by orthology.
Class: Metabolism > Metabolism of terpenoids and polyketides

[Genes]
- ACMVPR_17975: aspartate/glutamate racemase family protein [K01779; EC 5.1.1.13]
